Organism: Paraburkholderia atlantica. Proteins placed by automatic annotation (unreviewed entries).

Sub-pathway: (S)-tetrahydrodipicolinate from L-aspartate
Step 1 of 4: aspartate kinase (EC 2.7.2.4). Genes: HDG40_003418 (A0A6I1PNV8)
  L-aspartate + ATP = 4-phospho-L-aspartate + ADP [RHEA:23776]
Step 2 of 4: aspartate-semialdehyde dehydrogenase (EC 1.2.1.11). Genes: asd (HDG40_000900, A0A6I1Q7E3)
  L-aspartate 4-semialdehyde + phosphate + NADP(+) = 4-phospho-L-aspartate + NADPH + H(+) [RHEA:24284]
Step 3 of 4: 4-hydroxy-tetrahydrodipicolinate synthase (EC 4.3.3.7). Genes: dapA (HDG40_003376, A0A6I1PRE4), dapA (HDG40_003713, A0A7W8Q873)
  L-aspartate 4-semialdehyde + pyruvate = (2S,4S)-4-hydroxy-2,3,4,5-tetrahydrodipicolinate + H2O + H(+) [RHEA:34171]
Step 4 of 4: 4-hydroxy-tetrahydrodipicolinate reductase (EC 1.17.1.8). Genes: dapB (HDG40_006068, D5WD67)
  (S)-2,3,4,5-tetrahydrodipicolinate + NADP(+) + H2O = (2S,4S)-4-hydroxy-2,3,4,5-tetrahydrodipicolinate + NADPH + H(+) [RHEA:35331]
  (S)-2,3,4,5-tetrahydrodipicolinate + NAD(+) + H2O = (2S,4S)-4-hydroxy-2,3,4,5-tetrahydrodipicolinate + NADH + H(+) [RHEA:35323]

Sub-pathway: LL-2,6-diaminopimelate from (S)-tetrahydrodipicolinate (succinylase route)
Step 1 of 3: 2,3,4,5-tetrahydropyridine-2,6-dicarboxylate N-succinyltransferase (EC 2.3.1.117). Genes: dapD (HDG40_003464, D5W8V2)
  (S)-2,3,4,5-tetrahydrodipicolinate + succinyl-CoA + H2O = (S)-2-succinylamino-6-oxoheptanedioate + CoA [RHEA:17325]
Step 3 of 3: succinyl-diaminopimelate desuccinylase (EC 3.5.1.18). Genes: dapE (HDG40_003462, A0A6I1PYW2)
  N-succinyl-(2S,6S)-2,6-diaminopimelate + H2O = (2S,6S)-2,6-diaminopimelate + succinate [RHEA:22608]

Sub-pathway: DL-2,6-diaminopimelate from LL-2,6-diaminopimelate
Step 1 of 1: diaminopimelate epimerase (EC 5.1.1.7). Genes: dapF (HDG40_005728, A0A6I1PV27)
  (2S,6S)-2,6-diaminopimelate = meso-2,6-diaminopimelate [RHEA:15393]

Sub-pathway: L-lysine from DL-2,6-diaminopimelate
Step 1 of 1: diaminopimelate decarboxylase (EC 4.1.1.20). Genes: lysA (HDG40_001066, A0A7W8PW12), lysA (HDG40_006783, A0A7W8VA78)
  meso-2,6-diaminopimelate + H(+) = L-lysine + CO2 [RHEA:15101]

Pathway: L-lysine biosynthesis via DAP pathway (amino-acid biosynthesis) in Paraburkholderia atlantica.
